Carbon fixation in photosynthetic organisms - Rhodoferax aquaticus
KEGG pathway rhg00710
Organism: Rhodoferax aquaticus (Prokaryotes > Bacteria > Betaproteobacteria > Rhodoferax)
The steps and any description are KEGG's general ones. This genome's genes are matched to them by orthology.
Class: Metabolism > Energy metabolism

CAM (Crassulacean acid metabolism), dark (module M00168, complete in this genome)
1) Phosphoenolpyruvate + CO2 => Oxaloacetate. Orthophosphate + Oxaloacetate <=> H2O + Phosphoenolpyruvate + CO2 (R00345, EC 4.1.1.31). Catalysed by phosphoenolpyruvate carboxylase: EXZ61_15395.
2) Oxaloacetate => (S)-Malate. (S)-Malate + NAD+ <=> Oxaloacetate + NADH + H+ (R00342, EC 1.1.1.37). Catalysed by malate dehydrogenase: EXZ61_15080.

Reductive pentose phosphate cycle (Calvin cycle) (module M00165, partly present)
1) CO2 + D-Ribulose 1,5-bisphosphate => 3-Phospho-D-glycerate. Reaction R00024. No gene is listed for this step.
2) 3-Phospho-D-glycerate => 3-Phospho-D-glyceroyl phosphate. ATP + 3-Phospho-D-glycerate <=> ADP + 3-Phospho-D-glyceroyl phosphate (R01512, EC 2.7.2.3). Catalysed by phosphoglycerate kinase: EXZ61_02090.
3) 3-Phospho-D-glyceroyl phosphate => D-Glyceraldehyde 3-phosphate. D-Glyceraldehyde 3-phosphate + Orthophosphate + NAD+ <=> 3-Phospho-D-glyceroyl phosphate + NADH + H+ (R01061, EC 1.2.1.12). Catalysed by glyceraldehyde 3-phosphate dehydrogenase (phosphorylating): gap (EXZ61_01630).
4) D-Glyceraldehyde 3-phosphate <=> Glycerone phosphate (R01015, EC 5.3.1.1). Catalysed by triosephosphate isomerase (TIM): EXZ61_12615.
5) D-Glyceraldehyde 3-phosphate + Glycerone phosphate => D-Fructose 1,6-bisphosphate. D-Fructose 1,6-bisphosphate <=> Glycerone phosphate + D-Glyceraldehyde 3-phosphate (R01068, EC 4.1.2.13). Catalysed by fructose-bisphosphate aldolase, class II: EXZ61_02025.
6) D-Fructose 1,6-bisphosphate => D-Fructose 6-phosphate. D-Fructose 1,6-bisphosphate + H2O <=> D-Fructose 6-phosphate + Orthophosphate (R00762, EC 3.1.3.11). Catalysed by fructose-1,6-bisphosphatase I: EXZ61_06515.
7) D-Fructose 6-phosphate + D-Glyceraldehyde 3-phosphate <=> D-Erythrose 4-phosphate + D-Xylulose 5-phosphate (R01067, EC 2.2.1.1). Catalysed by transketolase: tkt (EXZ61_01635).
8) D-Erythrose 4-phosphate + Glycerone phosphate => Sedoheptulose 1,7-bisphosphate. Sedoheptulose 1,7-bisphosphate <=> Glycerone phosphate + D-Erythrose 4-phosphate (R01829, EC 4.1.2.13). Catalysed by fructose-bisphosphate aldolase, class II: EXZ61_02025.
9) From the product of step 7: D-Erythrose 4-phosphate + D-Fructose 6-phosphate => Sedoheptulose 7-phosphate + D-Glyceraldehyde 3-phosphate. Sedoheptulose 7-phosphate + D-Glyceraldehyde 3-phosphate <=> D-Erythrose 4-phosphate + D-Fructose 6-phosphate (R08575, EC 2.2.1.2). Catalysed by transaldolase: tal (EXZ61_17100).
10) From the product of step 8: Sedoheptulose 1,7-bisphosphate => Sedoheptulose 7-phosphate. Reaction R01845. No gene is listed for this step.
11) Sedoheptulose 7-phosphate + D-Glyceraldehyde 3-phosphate <=> D-Ribose 5-phosphate + D-Xylulose 5-phosphate (R01641, EC 2.2.1.1). Catalysed by transketolase: tkt.
12) D-Ribose 5-phosphate <=> D-Ribulose 5-phosphate (R01056, EC 5.3.1.6). Catalysed by ribose 5-phosphate isomerase A: rpiA (EXZ61_09735).
13) From the product of step 11: D-Xylulose 5-phosphate => D-Ribulose 5-phosphate. D-Ribulose 5-phosphate <=> D-Xylulose 5-phosphate (R01529, EC 5.1.3.1). Catalysed by ribulose-phosphate 3-epimerase: EXZ61_03780.
14) D-Ribulose 5-phosphate => D-Ribulose 1,5-bisphosphate. Reaction R01523. No gene is listed for this step.

Further reactions
  (S)-Malate <=> Pyruvate + CO2. (S)-Malate + NADP+ <=> Pyruvate + CO2 + NADPH + H+ (R00216, EC 1.1.1.40). Catalysed by malate dehydrogenase (oxaloacetate-decarboxylating)(NADP+): EXZ61_03720, EXZ61_20130.

Modules complete in this genome
  CAM (Crassulacean acid metabolism), dark (M00168)
